Tricarboxylic acid cycle in Aquibium oceanicum

Class: Carbohydrate metabolism. Proteins placed by automatic annotation (unreviewed entries).

Sub-pathway: isocitrate from oxaloacetate
Step 1 of 2: citrate synthase (unknown stereospecificity) (EC 2.3.3.16); citrate (Si)-synthase (EC 2.3.3.1). Genes: BSQ44_14715 (A0A1L3SSZ0), BSQ44_23470 (A0A1L3SX96)
  oxaloacetate + acetyl-CoA + H2O = citrate + CoA + H(+) [RHEA:16845]
Step 2 of 2: aconitate hydratase (EC 4.2.1.3); 2-methylisocitrate dehydratase (EC 4.2.1.99). Genes: BSQ44_24670 (A0A1L3SXY3), BSQ44_25230 (A0A1L3SXY7)
  citrate = D-threo-isocitrate [RHEA:10336]
  (2S,3R)-3-hydroxybutane-1,2,3-tricarboxylate = 2-methyl-cis-aconitate + H2O [RHEA:17941]

Sub-pathway: succinate from succinyl-CoA (ligase route)
Step 1 of 1: succinate--CoA ligase (ADP-forming) (EC 6.2.1.5); succinate--CoA ligase (GDP-forming) (EC 6.2.1.4). Genes: sucD (BSQ44_00065, A0A1L3SKS7)
  succinate + ATP + CoA = succinyl-CoA + ADP + phosphate [RHEA:17661]
  GTP + succinate + CoA = succinyl-CoA + GDP + phosphate [RHEA:22120]
Step 1 of 1: succinate--CoA ligase (ADP-forming) (EC 6.2.1.5); succinate--CoA ligase (GDP-forming) (EC 6.2.1.4); malate--CoA ligase (EC 6.2.1.9). Genes: sucC (BSQ44_00045, A0A1L3SKV1)
  succinate + ATP + CoA = succinyl-CoA + ADP + phosphate [RHEA:17661]
  GTP + succinate + CoA = succinyl-CoA + GDP + phosphate [RHEA:22120]
  (S)-malate + ATP + CoA = (S)-malyl-CoA + ADP + phosphate [RHEA:26193]

Sub-pathway: fumarate from succinate (eukaryal route)
Step 1 of 1: succinate dehydrogenase (EC 1.3.5.1). Genes: BSQ44_00710 (A0A1L3SKW8), BSQ44_00705 (A0A1L3SL04)
  a quinone + succinate = fumarate + a quinol [RHEA:40523]

Sub-pathway: (S)-malate from fumarate
Step 1 of 1: fumarate hydratase (EC 4.2.1.2). Genes: fumC (BSQ44_19125, A0A1L3SV14)
  (S)-malate = fumarate + H2O [RHEA:12460]

Not placed at a step:
Other members. Genes: BSQ44_00700 (A0A1L3SL78), BSQ44_06580 (A0A1L3SNW8), BSQ44_20505 (A0A1L3SVN0), BSQ44_23475 (A0A1L3SZR0)
